NAD(+) biosynthesis in Nocardia donostiensis

Class: Cofactor biosynthesis. Proteins placed by automatic annotation (unreviewed entries).

Sub-pathway: nicotinate D-ribonucleotide from nicotinate
Step 1 of 1: nicotinate phosphoribosyltransferase (EC 6.3.4.21). Genes: B0T46_18300 (A0A1W0B228)
  5-phospho-alpha-D-ribose 1-diphosphate + nicotinate + ATP + H2O = nicotinate beta-D-ribonucleotide + ADP + phosphate + diphosphate [RHEA:36163]

Sub-pathway: quinolinate from iminoaspartate
Step 1 of 1: quinolinate synthase (EC 2.5.1.72). Genes: nadA (B0T46_20485, A0A1W0ASK2)
  iminosuccinate + dihydroxyacetone phosphate = quinolinate + phosphate + 2 H2O + H(+) [RHEA:25888]

Sub-pathway: nicotinate D-ribonucleotide from quinolinate
Step 1 of 1: nicotinate-nucleotide diphosphorylase (carboxylating) (EC 2.4.2.19). Genes: B0T46_20495 (A0A1W0ASJ2)
  nicotinate beta-D-ribonucleotide + CO2 + diphosphate = quinolinate + 5-phospho-alpha-D-ribose 1-diphosphate + 2 H(+) [RHEA:12733]

Sub-pathway: deamido-NAD(+) from nicotinate D-ribonucleotide
Step 1 of 1: nicotinate-nucleotide adenylyltransferase (EC 2.7.7.18). Genes: nadD (B0T46_22510, A0A1W0B2J2)
  nicotinate beta-D-ribonucleotide + ATP + H(+) = deamido-NAD(+) + diphosphate [RHEA:22860]

Sub-pathway: NAD(+) from deamido-NAD(+) (ammonia route)
Step 1 of 1: NAD(+) synthase (EC 6.3.1.5). Genes: nadE (B0T46_07420, A0A1W0B5U5)
  deamido-NAD(+) + NH4(+) + ATP = AMP + diphosphate + NAD(+) + H(+) [RHEA:21188]
